Citrate cycle (TCA cycle) - Candidatus Odyssella acanthamoebae
KEGG pathway paca00020
Organism: Candidatus Odyssella acanthamoebae (Prokaryotes > Bacteria > Alphaproteobacteria > Odyssella)
The steps and any description are KEGG's general ones. This genome's genes are matched to them by orthology.
Class: Metabolism > Carbohydrate metabolism

## Citrate cycle (TCA cycle, Krebs cycle) (module M00009, complete in this genome)
1. Acetyl-CoA + Oxaloacetate <=> Citrate. Citrate + CoA <=> Acetyl-CoA + H2O + Oxaloacetate (R00351, EC 2.3.3.1). Catalysed by citrate synthase: gltA (ID47_03825).
2. Citrate <=> Isocitrate. Citrate <=> cis-Aconitate + H2O (R01325, EC 4.2.1.3). Catalysed by aconitate hydratase: ID47_04575. Then: Isocitrate <=> cis-Aconitate + H2O (R01900, EC 4.2.1.3). Catalysed by aconitate hydratase: ID47_04575. Alternatively: Citrate <=> Isocitrate (R01324, EC 4.2.1.3). Catalysed by aconitate hydratase: ID47_04575.
3. Isocitrate => 2-Oxoglutarate. Isocitrate + NADP+ <=> Oxalosuccinate + NADPH + H+ (R01899, EC 1.1.1.42). Catalysed by isocitrate dehydrogenase: ID47_06075. Then: Oxalosuccinate <=> 2-Oxoglutarate + CO2 (R00268, EC 1.1.1.42). Catalysed by isocitrate dehydrogenase: ID47_06075. Alternatively: Isocitrate + NADP+ <=> 2-Oxoglutarate + CO2 + NADPH + H+ (R00267, EC 1.1.1.42). Catalysed by isocitrate dehydrogenase: ID47_06075.
4. 2-Oxoglutarate + Enzyme N6-(lipoyl)lysine => [Dihydrolipoyllysine-residue succinyltransferase] S-succinyldihydrolipoyllysine. 2-Oxoglutarate + Thiamin diphosphate <=> 3-Carboxy-1-hydroxypropyl-ThPP + CO2 (R00621, EC 1.2.4.2). Catalysed by 2-oxoglutarate dehydrogenase E1 component: sucA (ID47_01810). Then: 3-Carboxy-1-hydroxypropyl-ThPP + Enzyme N6-(lipoyl)lysine <=> [Dihydrolipoyllysine-residue succinyltransferase] S-succinyldihydrolipoyllysine + Thiamin diphosphate (R03316, EC 1.2.4.2). Catalysed by 2-oxoglutarate dehydrogenase E1 component: sucA. Alternatively: 2-Oxoglutarate + Enzyme N6-(lipoyl)lysine <=> [Dihydrolipoyllysine-residue succinyltransferase] S-succinyldihydrolipoyllysine + CO2 (R01700, EC 1.2.4.2). Catalysed by 2-oxoglutarate dehydrogenase E1 component: sucA.
5. [Dihydrolipoyllysine-residue succinyltransferase] S-succinyldihydrolipoyllysine <=> Succinyl-CoA + Enzyme N6-(dihydrolipoyl)lysine. Succinyl-CoA + Enzyme N6-(dihydrolipoyl)lysine <=> CoA + [Dihydrolipoyllysine-residue succinyltransferase] S-succinyldihydrolipoyllysine (R02570, EC 2.3.1.61). Catalysed by 2-oxoglutarate dehydrogenase E2 component (dihydrolipoamide succinyltransferase): ID47_01815.
6. Enzyme N6-(dihydrolipoyl)lysine <=> Enzyme N6-(lipoyl)lysine. Enzyme N6-(dihydrolipoyl)lysine + NAD+ <=> Enzyme N6-(lipoyl)lysine + NADH + H+ (R07618, EC 1.8.1.4). Catalysed by dihydrolipoyl dehydrogenase: ID47_03610, ID47_01820.
7. Succinyl-CoA <=> Succinate. ATP + Succinate + CoA <=> ADP + Orthophosphate + Succinyl-CoA (R00405, EC 6.2.1.5). Catalysed by succinyl-CoA synthetase alpha subunit: ID47_01800; succinyl-CoA synthetase beta subunit: sucC (ID47_01795).
8. Succinate <=> Fumarate. Quinone + Succinate <=> Hydroquinone + Fumarate (R02164, EC 1.3.5.1). Catalysed by succinate dehydrogenase flavoprotein subunit: ID47_06255; succinate dehydrogenase iron-sulfur subunit: ID47_06260; succinate dehydrogenase cytochrome b subunit: ID47_06245; succinate dehydrogenase membrane anchor subunit: ID47_06250.
9. Fumarate <=> (S)-Malate. (S)-Malate <=> Fumarate + H2O (R01082, EC 4.2.1.2). Catalysed by fumarate hydratase, class II: ID47_00375.
10. (S)-Malate <=> Oxaloacetate. (S)-Malate + NAD+ <=> Oxaloacetate + NADH + H+ (R00342, EC 1.1.1.37). Catalysed by malate dehydrogenase: ID47_01790.

## Pyruvate oxidation, pyruvate => acetyl-CoA (module M00307, complete in this genome)
1. Pyruvate + Thiamin diphosphate => 2-(alpha-Hydroxyethyl)thiamine diphosphate. Pyruvate + Thiamin diphosphate <=> 2-(alpha-Hydroxyethyl)thiamine diphosphate + CO2 (R00014, EC 1.2.4.1). Catalysed by pyruvate dehydrogenase E1 component subunit alpha: ID47_05820; pyruvate dehydrogenase E1 component subunit beta: ID47_05815.
2. 2-(alpha-Hydroxyethyl)thiamine diphosphate + Enzyme N6-(lipoyl)lysine <=> [Dihydrolipoyllysine-residue acetyltransferase] S-acetyldihydrolipoyllysine + Thiamin diphosphate (R03270, EC 1.2.4.1). Catalysed by pyruvate dehydrogenase E1 component subunit alpha: ID47_05820; pyruvate dehydrogenase E1 component subunit beta: ID47_05815.
3. [Dihydrolipoyllysine-residue acetyltransferase] S-acetyldihydrolipoyllysine <=> Acetyl-CoA + Enzyme N6-(dihydrolipoyl)lysine. Acetyl-CoA + Enzyme N6-(dihydrolipoyl)lysine <=> CoA + [Dihydrolipoyllysine-residue acetyltransferase] S-acetyldihydrolipoyllysine (R02569, EC 2.3.1.12). Catalysed by pyruvate dehydrogenase E2 component (dihydrolipoyllysine-residue acetyltransferase): ID47_05810.
  Alternative to steps 1-3: Pyruvate => Acetyl-CoA. Pyruvate + CoA + NAD+ <=> Acetyl-CoA + CO2 + NADH + H+ (R00209, EC 1.2.1.104). Catalysed by pyruvate dehydrogenase E1 component subunit alpha: ID47_05820; pyruvate dehydrogenase E1 component subunit beta: ID47_05815; dihydrolipoyl dehydrogenase: ID47_03610, ID47_01820; pyruvate dehydrogenase E2 component (dihydrolipoyllysine-residue acetyltransferase): ID47_05810.
4. Enzyme N6-(dihydrolipoyl)lysine <=> Enzyme N6-(lipoyl)lysine. Reaction R07618 (ID47_03610, ID47_01820), as in step 6 of module M00009.

## Modules complete in this genome
  Citrate cycle, first carbon oxidation, oxaloacetate => 2-oxoglutarate (M00010)
  Citrate cycle, second carbon oxidation, 2-oxoglutarate => oxaloacetate (M00011)
  Citrate cycle (TCA cycle, Krebs cycle) (M00009)
  Pyruvate oxidation, pyruvate => acetyl-CoA (M00307)
